MapMan bin: RNA processing > RNA surveillance > mRNA deadenylation-dependent decay > mRNA deadenylation > CCR4-NOT complex > deadenylase component CAF1
Species: Gossypium hirsutum
Database: MapMan bin assignment (PLAZA 5.0)
Identifier: 16.4.2.1.2.2
Parent bin: RNA processing > RNA surveillance > mRNA deadenylation-dependent decay > mRNA deadenylation > CCR4-NOT complex

Genes assigned to this bin (7):
Gohir.A07G111801, Gohir.A08G007000, Gohir.A09G097600, Gohir.D07G115400, Gohir.D08G017100, Gohir.D09G097301, Gohir.D11G336900
